Organism: Paenirhizobium daejeonense. Proteins placed by automatic annotation (unreviewed entries).

Sub-pathway: L-histidine from 5-phospho-alpha-D-ribose 1-diphosphate
Step 1 of 9: ATP phosphoribosyltransferase (EC 2.4.2.17). Genes: hisG (G6N76_08430, A0A6M1S0E2)
  1-(5-phospho-beta-D-ribosyl)-ATP + diphosphate = 5-phospho-alpha-D-ribose 1-diphosphate + ATP [RHEA:18473]
Step 2 of 9: phosphoribosyl-ATP diphosphatase (EC 3.6.1.31). Genes: hisE (G6N76_15945, A0A6M1RUR5)
  1-(5-phospho-beta-D-ribosyl)-ATP + H2O = 1-(5-phospho-beta-D-ribosyl)-5'-AMP + diphosphate + H(+) [RHEA:22828]
Step 3 of 9: phosphoribosyl-AMP cyclohydrolase (EC 3.5.4.19); phosphoribosyl-ATP diphosphatase (EC 3.6.1.31). Genes: hisI (G6N76_10570, A0A6M1RYG6)
  1-(5-phospho-beta-D-ribosyl)-5'-AMP + H2O = 1-(5-phospho-beta-D-ribosyl)-5-[(5-phospho-beta-D-ribosylamino)methylideneamino]imidazole-4-carboxamide [RHEA:20049]
  1-(5-phospho-beta-D-ribosyl)-ATP + H2O = 1-(5-phospho-beta-D-ribosyl)-5'-AMP + diphosphate + H(+) [RHEA:22828]
Step 4 of 9: 1-(5-phosphoribosyl)-5-[(5-phosphoribosylamino)methylideneamino]imidazole-4-carboxamide isomerase (EC 5.3.1.16). Genes: hisA (G6N76_15935, A0A6M1S7E7)
  1-(5-phospho-beta-D-ribosyl)-5-[(5-phospho-beta-D-ribosylamino)methylideneamino]imidazole-4-carboxamide = 5-[(5-phospho-1-deoxy-D-ribulos-1-ylimino)methylamino]-1-(5-phospho-beta-D-ribosyl)imidazole-4-carboxamide [RHEA:15469]
Step 5 of 9: imidazole glycerol-phosphate synthase (EC 4.3.2.10). Genes: hisF (G6N76_15940, A0A6M1S4F7)
  5-[(5-phospho-1-deoxy-D-ribulos-1-ylimino)methylamino]-1-(5-phospho-beta-D-ribosyl)imidazole-4-carboxamide + L-glutamine = D-erythro-1-(imidazol-4-yl)glycerol 3-phosphate + 5-amino-1-(5-phospho-beta-D-ribosyl)imidazole-4-carboxamide + L-glutamate + H(+) [RHEA:24793]
Step 5 of 9: imidazole glycerol-phosphate synthase (EC 4.3.2.10); glutaminase (EC 3.5.1.2). Genes: hisH (G6N76_15930, A0A6M1S1J9)
  5-[(5-phospho-1-deoxy-D-ribulos-1-ylimino)methylamino]-1-(5-phospho-beta-D-ribosyl)imidazole-4-carboxamide + L-glutamine = D-erythro-1-(imidazol-4-yl)glycerol 3-phosphate + 5-amino-1-(5-phospho-beta-D-ribosyl)imidazole-4-carboxamide + L-glutamate + H(+) [RHEA:24793]
  L-glutamine + H2O = L-glutamate + NH4(+) [RHEA:15889]
Step 6 of 9: imidazoleglycerol-phosphate dehydratase (EC 4.2.1.19). Genes: hisB (G6N76_15925, A0A6M1SA39)
  D-erythro-1-(imidazol-4-yl)glycerol 3-phosphate = 3-(imidazol-4-yl)-2-oxopropyl phosphate + H2O [RHEA:11040]
Step 7 of 9: histidinol-phosphate transaminase (EC 2.6.1.9). Genes: hisC (G6N76_17750, A0A6M1S2M9), hisC (G6N76_17065, A0A6M1S348)
  L-histidinol phosphate + 2-oxoglutarate = 3-(imidazol-4-yl)-2-oxopropyl phosphate + L-glutamate [RHEA:23744]
Step 8 of 9: histidinol-phosphatase (EC 3.1.3.15). Genes: hisN (G6N76_00920, A0A6M1S1G9)
  L-histidinol phosphate + H2O = L-histidinol + phosphate [RHEA:14465]
Step 9 of 9: histidinol dehydrogenase (EC 1.1.1.23). Genes: hisD (G6N76_13315, A0A6M1SCZ8)
  L-histidinol + 2 NAD(+) + H2O = L-histidine + 2 NADH + 3 H(+) [RHEA:20641]

Not placed at a step:
Other members. Genes: hisZ (G6N76_08435, A0A6M1RQU7)

Pathway: L-histidine biosynthesis (amino-acid biosynthesis) in Paenirhizobium daejeonense.
